RNA polymerase - Gleimia hominis
KEGG pathway ghm03020
Organism: Gleimia hominis (Prokaryotes > Bacteria > Actinomycetota > Gleimia)
Derived from the reference map by orthology, which does not show that the pathway is active here.
Class: Genetic Information Processing > Transcription

Genes:
- rpoB (CJ187_000455): DNA-directed RNA polymerase subunit beta [K03043; EC 2.7.7.6]
- CJ187_000460: DNA-directed RNA polymerase subunit beta' [K03046; EC 2.7.7.6]
- CJ187_000630: DNA-directed RNA polymerase subunit alpha [K03040; EC 2.7.7.6]
- rpoZ (CJ187_003285): DNA-directed RNA polymerase subunit omega [K03060; EC 2.7.7.6]
